CTP biosynthesis via de novo pathway in Streptomyces cadmiisoli

Class: Pyrimidine metabolism. Proteins placed by automatic annotation (unreviewed entries).

Sub-pathway: UDP from UMP (UMPK route)
Step 1 of 1: UMP kinase (EC 2.7.4.22). Genes: pyrH (DN051_12170, A0A2Z4IXH6)
  UMP + ATP = UDP + ADP [RHEA:24400]

Sub-pathway: CTP from UDP
Step 2 of 2: CTP synthase (glutamine hydrolyzing) (EC 6.3.4.2). Genes: pyrG (DN051_29725, A0A2Z4J556)
  UTP + L-glutamine + ATP + H2O = CTP + L-glutamate + ADP + phosphate + 2 H(+) [RHEA:26426]
  L-glutamine + H2O = L-glutamate + NH4(+) [RHEA:15889]
  UTP + NH4(+) + ATP = CTP + ADP + phosphate + 2 H(+) [RHEA:16597]
